oxalate degradation VI in Paragemmobacter aquarius
Subsystem of Gemmobacter-aquarius (paromita98/RECONSTRUCTION-OF-GENOME-SCALE-METABOLIC-MODEL), a genome-scale metabolic model of Paragemmobacter aquarius. It holds 3 reactions and 1 gene.

reaction | equation | compartment | EC | gene rule | PMID
rxn01135_c0: Oxalate:CoA ligase (AMP-forming) | ATP + CoA + Oxalate => PPi + AMP + Oxalyl-CoA | cytosol | 6.2.1.8 | NZ_CP028918_1_2755060_2756082 | -
rxn01395_c0: oxalyl-CoA carboxy-lyase (formyl-CoA-forming) | H+ + Oxalyl-CoA => CO2 + Formyl-CoA | cytosol | 4.1.1.8 | - | -
rxn00372_c0: Formyl-CoA hydrolase | H2O + Formyl-CoA => 2 H+ + CoA + Formate | cytosol | 3.1.2.10 | - | -